Kluyveromyces_marxianus (Yeast-Species-GEMs, models): Oxidative phosphorylation
Organism: Kluyveromyces marxianus
11 reactions and 26 genes.

1. ATPase, cytosolic (r_0227), EC 3.6.1.5, 3.6.3.6
   ATP [cytoplasm] + H2O [cytoplasm] → ADP [cytoplasm] + H+ [extracellular] + phosphate [cytoplasm]
   Genes: YND1 [W0TC99_KLUMD]

2. Heme O synthase (r_0531), EC 2.5.1.-
   farnesyl diphosphate + ferroheme b + H2O → diphosphate + heme o  (mitochondrion)
   Genes: COX10 [W0T9N5_KLUMD]

3. inorganic diphosphatase (r_0568), EC 3.6.1.1
   diphosphate + H2O → H+ + 2 phosphate  (cytoplasm)
   Genes: IPP1 [W0TCR9_KLUMD]

4. succinate dehydrogenase (ubiquinone-6) (r_1021), EC 1.3.5.1
   succinate + ubiquinone-6 ⇌ fumarate + ubiquinol-6  (mitochondrion)
   Genes: (SDH4 [W0TGF8_KLUMD] and YJL045W and SDH3 [W0TBF6_KLUMD] and SDH2 [W0TKL8_KLUMD]) or (SDH4 [W0TGF8_KLUMD] and SDH3 [W0TBF6_KLUMD] and SDH1 [W0TA03_KLUMD] and SDH2 [W0TKL8_KLUMD]) or (SHH4 [YLR164W] and YJL045W and SDH3 [W0TBF6_KLUMD] and SDH2 [W0TKL8_KLUMD])

5. V-ATPase, Golgi (r_1085), EC 3.1.-.-, 3.6.3.14
   ATP [cytoplasm] + H+ [cytoplasm] + H2O [cytoplasm] → ADP [cytoplasm] + 2 H+ [Golgi] + phosphate [cytoplasm]
   Genes: VMA2 [W0T8M4_KLUMD] and VMA1 [W0TFF0_KLUMD] and VMA3 [W0T8D8_KLUMD] and VMA8 [W0T976_KLUMD] and VMA7 [W0T5N4_KLUMD] and VMA16 [W0T656_KLUMD] and VMA10 [W0T8G5_KLUMD] and VMA5 [W0TF84_KLUMD] and VMA6 [W0TED8_KLUMD] and STV1 [W0TEJ1_KLUMD] and VMA4 [W0TCJ8_KLUMD] and VMA11 [W0TIU1_KLUMD] and VMA13 [W0TF40_KLUMD]

6. V-ATPase, vacuole (r_1086), EC 3.1.-.-, 3.6.3.14
   ATP [cytoplasm] + H+ [cytoplasm] + H2O [cytoplasm] → ADP [cytoplasm] + 2 H+ [vacuole] + phosphate [cytoplasm]
   Genes: VMA2 [W0T8M4_KLUMD] and VMA1 [W0TFF0_KLUMD] and VMA3 [W0T8D8_KLUMD] and VMA8 [W0T976_KLUMD] and VMA7 [W0T5N4_KLUMD] and VMA16 [W0T656_KLUMD] and VMA10 [W0T8G5_KLUMD] and VMA5 [W0TF84_KLUMD] and VMA6 [W0TED8_KLUMD] and VPH1 [YOR270C] and VMA4 [W0TCJ8_KLUMD] and VMA11 [W0TIU1_KLUMD] and VMA13 [W0TF40_KLUMD]

7. acetyl-CoA ACP transacylase (r_0099)
   acetyl-CoA + ACP1 ⇌ acetyl-ACP + coenzyme A  (mitochondrion)
   Genes: ACP1 [W0T619_KLUMD]

8. B-ketoacyl-ACP synthase (acetoacetyl-ACP) (r_2142), EC 2.3.1.41
   acetyl-ACP + carboxyacetyl-ACP + H+ → carbon dioxide + ACP1 + acetoacetyl-ACP  (mitochondrion)
   Genes: CEM1 [W0TEG5_KLUMD] and ACP1 [W0T619_KLUMD]

9. malonyl-CoA-ACP transacylase (r_0721), EC 2.3.1.39
   malonyl-CoA + ACP1 ⇌ carboxyacetyl-ACP + coenzyme A  (mitochondrion)
   Genes: ACP1 [W0T619_KLUMD] and MCT1 [W0TAX9_KLUMD]

10. B-ketoacyl-ACP synthase (3-oxo-hexanoyl-ACP) (r_2143), EC 2.3.1.41
   carboxyacetyl-ACP + H+ + butanoyl-ACP → carbon dioxide + ACP1 + 3-oxo-hexanoyl-ACP  (mitochondrion)
   Genes: CEM1 [W0TEG5_KLUMD] and ACP1 [W0T619_KLUMD]

11. B-ketoacyl-ACP synthase (3-oxo-octanoyl-ACP) (r_2144), EC 2.3.1.41
   carboxyacetyl-ACP + H+ + hexanoyl-ACP → carbon dioxide + ACP1 + 3-oxo-octanoyl-ACP  (mitochondrion)
   Genes: CEM1 [W0TEG5_KLUMD] and ACP1 [W0T619_KLUMD]

Genes: ACP1, YND1, COX10, IPP1, MCT1, SDH4, YJL045W, SDH3, SDH2, SDH1, SHH4, CEM1, VMA2, VMA1, VMA3, VMA8, VMA7, VMA16, VMA10, VMA5, VMA6, STV1, VMA4, VMA11, VMA13, VPH1